A KEGG organism pathway
Organism: Kocuria rosea (Prokaryotes > Bacteria > Actinomycetota > Kocuria)
The steps and any description are KEGG's general ones. This genome's genes are matched to them by orthology.

[Reactions]
- Dolichyl phosphate D-mannose + [Protein]-L-serine => (Man)1 (Ser/Thr)1. Dolichyl phosphate D-mannose + [Protein]-L-serine <=> Dolichyl phosphate + G13027 (R07620, EC 2.4.1.109). Catalysed by dolichyl-phosphate-mannose-protein mannosyltransferase: EQG70_12940.

This pathway is Mannose type O-glycan biosynthesis - Kocuria rosea.
KEGG pathway krs00515
Class: Metabolism > Glycan biosynthesis and metabolism
